Organism: Acidocella MX-AZ03, genome GCF_027626035.1 (Alphaproteobacteria); 5 of 13 orthologous groups of one pathway present.

- PanB, Ketopantoate hydroxymethyltransferase (COG0413; EC 2.1.2.11): GT370_RS01535 (WP_008493586.1, 258 aa)
- PanC, Pantothenate synthetase (pantoate--beta-alanine ligase, AMP-forming) (COG0414; EC 6.3.2.1): GT370_RS05840 (WP_008492716.1, 274 aa)
- CoaBC, Phosphopantothenoylcysteine synthetase (COG0452; EC 4.1.1.36;EC 6.3.2.5): GT370_RS02350 (WP_144052671.1, 396 aa)
- CoaD, Phosphopantetheine adenylyltransferase (COG0669; EC 2.7.7.3): GT370_RS04505 (WP_008492975.1, 168 aa)
- CoaE, Dephospho-CoA kinase (COG0237; EC 2.7.1.24): GT370_RS17150 (WP_008495086.1, 194 aa)
Not found in this genome: PanE (COG1893), PanD (COG0853), GadA (COG0076), aPPS (COG1701), CoaA (COG1072), PanK (COG5146), PoK (COG1829), CAB4 (COG1019)

Pathway or system: Pantothenate/CoA biosynthesis.
